# Aminobenzoate degradation - Cellulomonas flavigena
KEGG pathway cfl00627
Organism: Cellulomonas flavigena (Prokaryotes > Bacteria > Actinomycetota > Cellulomonas)
The steps and any description are KEGG's general ones. This genome's genes are matched to them by orthology.
Class: Metabolism > Xenobiotics biodegradation and metabolism

Reactions:
* Benzamide => Benzoate. Benzamide + H2O <=> Benzoate + Ammonia (R05590, EC 3.5.1.4). Catalysed by amidase: Cfla_2780.
